MapMan bin: Protein biosynthesis > translation elongation > eEF2 mRNA-translocation factor activity > regulatory eEF2 diphthamide-modification > diphthamide synthetase (DPH6)
Species: Oryza sativa Japonica Group
Database: MapMan bin assignment (MapMan store resource 541)
Identifier: 17.4.2.2.6
Parent bin: Protein biosynthesis > translation elongation > eEF2 mRNA-translocation factor activity > regulatory eEF2 diphthamide-modification

Genes assigned to this bin (1):
- LOC9270287 (diphthine--ammonia ligase)
